Nitrogen metabolism - Sulfonitrofixus jiaomeiensis
KEGG pathway sji00910
Organism: Sulfonitrofixus jiaomeiensis (Prokaryotes > Bacteria > Campylobacterota > Sulfonitrofixus)
Derived from the reference map by orthology, which does not show that the pathway is active here.
Only part of this genome's gene assignments is listed here.
Class: Metabolism > Energy metabolism

[Reactions]
* Nitrogen => Ammonia. 16 ATP + Nitrogen + 8 Reduced ferredoxin + 8 H+ + 16 H2O <=> 16 Orthophosphate + 16 ADP + 8 Oxidized ferredoxin + 2 Ammonia + Hydrogen (R05185, EC 1.18.6.1). Catalysed by nitrogenase molybdenum-iron protein alpha chain: nifD (WCY20_13375); nitrogenase iron protein NifH: nifH (WCY20_13385).
* Ammonia => L-Glutamine. ATP + L-Glutamate + Ammonia <=> ADP + Orthophosphate + L-Glutamine (R00253, EC 6.3.1.2). Catalysed by glutamine synthetase: glnA (WCY20_02070).
* L-Glutamine => L-Glutamate. 2 L-Glutamate + 2 Oxidized ferredoxin <=> L-Glutamine + 2-Oxoglutarate + 2 Reduced ferredoxin + 2 H+ (R00021, EC 1.4.7.1). Catalysed by glutamate synthase (ferredoxin): gltB (WCY20_05800).
* L-Glutamate <=> Ammonia. L-Glutamate + NADP+ + H2O <=> 2-Oxoglutarate + Ammonia + NADPH + H+ (R00248, EC 1.4.1.13). Catalysed by glutamate synthase (NADPH) large chain: gltB (WCY20_05995); glutamate synthase (NADPH) small chain: WCY20_05805, WCY20_06000.
* L-Glutamine => L-Glutamate. 2 L-Glutamate + NADP+ <=> L-Glutamine + 2-Oxoglutarate + NADPH + H+ (R00114, EC 1.4.1.13). Catalysed by glutamate synthase (NADPH) large chain: gltB; glutamate synthase (NADPH) small chain: WCY20_05805, WCY20_06000.
